MapMan bin: Cell cycle organisation > DNA replication > initiation > GINS DNA replication fork maintenance complex > component PSF3
Species: Micromonas commoda
Database: MapMan bin assignment (PLAZA 5.0)
Identifier: 13.2.2.5.3
Parent bin: Cell cycle organisation > DNA replication > initiation > GINS DNA replication fork maintenance complex

Genes assigned to this bin (1):
- MCO08G248
